C.cajan_23933 targets
Cajanus cajan, PlantRegMap

Method: promoter scan with the factor's binding motif, no further support

Genes with the motif in their promoter (396):
C.cajan_36791, C.cajan_41172, C.cajan_23112, C.cajan_18773, C.cajan_06937, C.cajan_19103, C.cajan_40264, C.cajan_35631, C.cajan_03293, C.cajan_08271, C.cajan_41190, C.cajan_24121, C.cajan_44046, C.cajan_19950, C.cajan_13225, C.cajan_04521, C.cajan_39358, C.cajan_03017, C.cajan_23625, C.cajan_25781, C.cajan_20695, C.cajan_03393, C.cajan_01389, C.cajan_02895, C.cajan_22194,
C.cajan_23260, C.cajan_07278, C.cajan_38544, C.cajan_39558, C.cajan_22102, C.cajan_13699, C.cajan_26493, C.cajan_47320, C.cajan_21489, C.cajan_07853, C.cajan_38256, C.cajan_01775, C.cajan_30746, C.cajan_13224, C.cajan_42240, C.cajan_34767, C.cajan_07232, C.cajan_06924, C.cajan_13440, C.cajan_24944, C.cajan_37472, C.cajan_08207, C.cajan_42563, C.cajan_17056, C.cajan_45817,
C.cajan_40356, C.cajan_34764, C.cajan_33838, C.cajan_34397, C.cajan_38154, C.cajan_32475, C.cajan_45873, C.cajan_17753, C.cajan_13575, C.cajan_15323, C.cajan_47427, C.cajan_22352, C.cajan_41925, C.cajan_23930, C.cajan_46397, C.cajan_23123, C.cajan_25971, C.cajan_21715, C.cajan_29697, C.cajan_05338, C.cajan_36097, C.cajan_22100, C.cajan_20993, C.cajan_07342, C.cajan_04043,
C.cajan_17012, C.cajan_03786, C.cajan_27881, C.cajan_11893, C.cajan_40098, C.cajan_17084, C.cajan_00606, C.cajan_09708, C.cajan_44176, C.cajan_01732, C.cajan_35557, C.cajan_21323, C.cajan_25656, C.cajan_20066, C.cajan_08258, C.cajan_04251, C.cajan_00925, C.cajan_37777, C.cajan_31971, C.cajan_10218, C.cajan_39620, C.cajan_12602, C.cajan_21077, C.cajan_36398, C.cajan_37296,
C.cajan_36682, C.cajan_39372, C.cajan_44930, C.cajan_38160, C.cajan_31902, C.cajan_17832, C.cajan_15693, C.cajan_46050, C.cajan_41640, C.cajan_25638, C.cajan_33849, C.cajan_28590, C.cajan_10284, C.cajan_07948, C.cajan_30714, C.cajan_47255, C.cajan_23221, C.cajan_32025, C.cajan_12569, C.cajan_14209, C.cajan_20189, C.cajan_28045, C.cajan_17671, C.cajan_15414, C.cajan_21762,
C.cajan_00046, C.cajan_17268, C.cajan_15028, C.cajan_02784, C.cajan_29684, C.cajan_05628, C.cajan_32026, C.cajan_35797, C.cajan_34263, C.cajan_13042, C.cajan_05660, C.cajan_36529, C.cajan_44138, C.cajan_07263, C.cajan_18427, C.cajan_24557, C.cajan_32778, C.cajan_14644, C.cajan_20648, C.cajan_40325, C.cajan_28365, C.cajan_06006, C.cajan_17932, C.cajan_34399, C.cajan_22209,
C.cajan_19988, C.cajan_43727, C.cajan_42286, C.cajan_04588, C.cajan_11398, C.cajan_14640, C.cajan_40075, C.cajan_29346, C.cajan_22190, C.cajan_00791, C.cajan_23145, C.cajan_09269, C.cajan_42690, C.cajan_22034, C.cajan_04047, C.cajan_02178, C.cajan_48167, C.cajan_14766, C.cajan_34796, C.cajan_13038, C.cajan_28692, C.cajan_32474, C.cajan_10466, C.cajan_05976, C.cajan_07928,
C.cajan_33653, C.cajan_02921, C.cajan_45600, C.cajan_38743, C.cajan_32647, C.cajan_15739, C.cajan_22098, C.cajan_22127, C.cajan_08210, C.cajan_21627, C.cajan_18777, C.cajan_25282, C.cajan_35124, C.cajan_29162, C.cajan_08969, C.cajan_03804, C.cajan_43224, C.cajan_26593, C.cajan_39312, C.cajan_32784, C.cajan_48659, C.cajan_28689, C.cajan_28709, C.cajan_26506, C.cajan_13114,
C.cajan_41169, C.cajan_24709, C.cajan_12570, C.cajan_24798, C.cajan_32942, C.cajan_25744, C.cajan_21371, C.cajan_12407, C.cajan_01879, C.cajan_04859, C.cajan_34393, C.cajan_21712, C.cajan_13979, C.cajan_20585, C.cajan_06863, C.cajan_24644, C.cajan_46368, C.cajan_06308, C.cajan_14631, C.cajan_40401, C.cajan_24286, C.cajan_09097, C.cajan_26036, C.cajan_01802, C.cajan_08805,
C.cajan_47551, C.cajan_42712, C.cajan_36457, C.cajan_20350, C.cajan_26488, C.cajan_35549, C.cajan_11581, C.cajan_01665, C.cajan_22279, C.cajan_10327, C.cajan_34398, C.cajan_40395, C.cajan_40412, C.cajan_43955, C.cajan_06325, C.cajan_45527, C.cajan_35460, C.cajan_03534, C.cajan_32137, C.cajan_42064, C.cajan_23989, C.cajan_45811, C.cajan_26815, C.cajan_16452, C.cajan_38186,
C.cajan_44590, C.cajan_25943, C.cajan_10254, C.cajan_34811, C.cajan_17953, C.cajan_47723, C.cajan_43231, C.cajan_23784, C.cajan_09585, C.cajan_04191, C.cajan_33630, C.cajan_05387, C.cajan_17944, C.cajan_16326, C.cajan_13037, C.cajan_29236, C.cajan_01655, C.cajan_07968, C.cajan_07141, C.cajan_27875, C.cajan_33735, C.cajan_43367, C.cajan_05340, C.cajan_38088, C.cajan_41565,
C.cajan_25770, C.cajan_44060, C.cajan_39055, C.cajan_40705, C.cajan_28487, C.cajan_05319, C.cajan_39602, C.cajan_32644, C.cajan_48079, C.cajan_46088, C.cajan_16907, C.cajan_42835, C.cajan_35354, C.cajan_09462, C.cajan_16312, C.cajan_25970, C.cajan_34709, C.cajan_31901, C.cajan_13807, C.cajan_30194, C.cajan_12209, C.cajan_08142, C.cajan_44285, C.cajan_37611, C.cajan_15489,
C.cajan_43986, C.cajan_33251, C.cajan_20399, C.cajan_12174, C.cajan_39454, C.cajan_29657, C.cajan_18053, C.cajan_00358, C.cajan_16762, C.cajan_42873, C.cajan_34373, C.cajan_16813, C.cajan_20586, C.cajan_19751, C.cajan_04866, C.cajan_25154, C.cajan_05922, C.cajan_39835, C.cajan_34795, C.cajan_38182, C.cajan_46676, C.cajan_24628, C.cajan_36058, C.cajan_23222, C.cajan_42978,
C.cajan_26492, C.cajan_15346, C.cajan_18043, C.cajan_43580, C.cajan_14797, C.cajan_17758, C.cajan_09188, C.cajan_14806, C.cajan_13770, C.cajan_22114, C.cajan_45689, C.cajan_35051, C.cajan_04658, C.cajan_16081, C.cajan_29838, C.cajan_40534, C.cajan_22199, C.cajan_42121, C.cajan_47558, C.cajan_02226, C.cajan_35251, C.cajan_15975, C.cajan_19780, C.cajan_08456, C.cajan_47783,
C.cajan_32826, C.cajan_31636, C.cajan_14476, C.cajan_48076, C.cajan_23097, C.cajan_05582, C.cajan_35061, C.cajan_15117, C.cajan_31622, C.cajan_39828, C.cajan_30706, C.cajan_21072, C.cajan_05039, C.cajan_46611, C.cajan_31124, C.cajan_09020, C.cajan_13551, C.cajan_02393, C.cajan_20697, C.cajan_21962, C.cajan_20685, C.cajan_16555, C.cajan_40489, C.cajan_07021, C.cajan_45433,
C.cajan_41917, C.cajan_28671, C.cajan_28366, C.cajan_02025, C.cajan_12967, C.cajan_31326, C.cajan_21983, C.cajan_06939, C.cajan_40700, C.cajan_43872, C.cajan_09345, C.cajan_01267, C.cajan_20100, C.cajan_16251, C.cajan_05224, C.cajan_22083, C.cajan_46642, C.cajan_28363, C.cajan_39346, C.cajan_15430, C.cajan_02233
